Phytohormone action > salicylic acid > conjugation and degradation > UDP-dependent glycosyl transferase
Arabidopsis thaliana, MapMan bin assignment (MapMan store resource 532)

Identifier: 11.8.3.3
Parent bin: Phytohormone action > salicylic acid > conjugation and degradation

Genes assigned to this bin (2):
- UGT74F1 (UDP-glycosyltransferase 74 F1)
- UGT74F2 (UDP-glucosyltransferase 74F2)
